# Massilia violaceinigra sipir

Carbohydrate-active enzymes of this genome, by CAZy family (locus or protein name [GenBank protein]).
Taxonomy ID: 2045208
Lineage: cellular organisms; Bacteria; Pseudomonadati; Pseudomonadota; Betaproteobacteria; Burkholderiales; Oxalobacteraceae; Telluria group; Massilia
Glycoside Hydrolases (GH) in 65 proteins; GlycosylTransferases (GT) in 58 proteins; Polysaccharide Lyases (PL) in 7 proteins; Carbohydrate Esterases (CE) in 6 proteins; Auxiliary Activitys (AA) in 1 proteins; Carbohydrate-Binding Modules (CBM) in 22 proteins

GH1
  INH39_19335 [UOD27656.1]
  INH39_32310 [UOD29984.1]
  INH39_32085 [UOD29944.1]
  INH39_17040 [UOD27243.1]
GH2
  INH39_19090 [UOD27612.1]
GH3
  INH39_08285 [UOD31667.1]
  INH39_08905 (NagZ) [UOD31783.1]
  INH39_14845 [UOD32821.1]
  INH39_20795 [UOD33493.1]
GH5
  INH39_08280 [UOD31666.1]
GH5+CBM2
  INH39_26340 [UOD33561.1]
GH5+CBM6
  INH39_32025 [UOD33661.1]
GH5+CBM6+CBM6
  INH39_00275 [UOD30238.1]
GH9
  INH39_17055 [UOD27246.1]
GH13
  INH39_04950 [UOD31079.1]
  INH39_04905 [UOD31071.1]
GH16+CBM56
  INH39_25120 [UOD33550.1]
GH18
  INH39_29710 (fragment) [UOD33618.1]
  INH39_11680 (fragment) [UOD32263.1]
  INH39_24620 [UOD28604.1]
GH19
  INH39_24025 [UOD28497.1]
  INH39_11675 [UOD33338.1]
  INH39_08350 [UOD31678.1]
GH23
  INH39_12980 [UOD33365.1]
  INH39_21370 [UOD28016.1]
  INH39_06555 [UOD33258.1]
GH23+CBM50
  INH39_23100 [UOD28320.1]
GH24
  INH39_02805 [UOD30693.1]
  INH39_13265 [UOD32531.1]
  INH39_21170 [UOD33497.1]
  INH39_25650 [UOD28797.1]
GH25
  INH39_14785 [UOD32809.1]
GH28
  INH39_23865 [UOD28465.1]
GH31
  INH39_32775 [UOD30067.1]
GH35
  INH39_32780 [UOD30068.1]
GH43
  INH39_02635 [UOD30664.1]
  INH39_02585 [UOD30654.1]
  INH39_02560 [UOD30649.1]
GH43+CBM91
  INH39_15185 [UOD32883.1]
GH48+CBM2
  INH39_26330 [UOD28921.1]
GH51
  INH39_02590 [UOD30655.1]
GH64
  INH39_24515 [UOD33543.1]
GH65
  INH39_12505 [UOD32397.1]
GH73
  INH39_18650 (FlgJ) [UOD27538.1]
  INH39_04015 (FlgJ) [UOD30910.1]
GH74+CBM2
  INH39_02390 [UOD30617.1]
GH94
  INH39_32350 [UOD29992.1]
  INH39_09010 [UOD31804.1]
GH95
  INH39_32790 [UOD30070.1]
GH103
  INH39_19975 (MltB) [UOD27768.1]
GH104
  INH39_19045 (fragment) [UOD33459.1]
GH105
  INH39_15175 [UOD33395.1]
GH133
  INH39_05000 [UOD31086.1]
GH144
  INH39_32335 [UOD29989.1]
GHnc
  INH39_30415 [UOD29651.1]
  INH39_27645 (MltG) [UOD29152.1]
  INH39_16225 [UOD33042.1]
GT1
  INH39_02650 [UOD30667.1]
GT2
  INH39_05460 [UOD33236.1]
  INH39_00625 [UOD33161.1]
  INH39_30075 [UOD29588.1]
  INH39_05470 [UOD31169.1]
  INH39_05465 [UOD31168.1]
  INH39_12305 [UOD32363.1]
  INH39_30060 [UOD29585.1]
  INH39_31555 [UOD29857.1]
  INH39_30210 [UOD29613.1]
  INH39_05625 [UOD31196.1]
GT2+GT4
  INH39_10880 [UOD32123.1]
GT4
  INH39_20375 [UOD27835.1]
  INH39_20365 [UOD27833.1]
  INH39_12300 [UOD32362.1]
  INH39_07230 [UOD33269.1]
  INH39_21410 [UOD28023.1]
  INH39_12295 [UOD33351.1]
  INH39_23980 [UOD28488.1]
  INH39_12310 [UOD32364.1]
  INH39_23965 [UOD28485.1]
  INH39_30070 [UOD29587.1]
  INH39_28250 [UOD29261.1]
  INH39_12285 [UOD32360.1]
  INH39_01995 [UOD30545.1]
  INH39_28245 [UOD29260.1]
  INH39_19095 (fragment) [UOD27613.1]
  INH39_07225 [UOD31481.1]
  INH39_01990 [UOD30544.1]
  INH39_10875 [UOD32122.1]
  INH39_23085 [UOD28317.1]
  INH39_18880 [UOD27577.1]
  INH39_20345 [UOD27829.1]
GT4+GT4+GT4
  INH39_05575 [UOD31186.1]
GT9
  INH39_05445 (WaaF) [UOD33235.1]
  INH39_09635 [UOD31902.1]
  INH39_06255 (WaaC) [UOD33249.1]
GT19
  INH39_30870 (LpxB) [UOD29735.1]
GT26
  INH39_20390 [UOD33485.1]
GT28
  INH39_17400 (MurG) [UOD27311.1]
  INH39_16670 (fragment) [UOD33420.1]
GT30
  INH39_06250 (WaaA) [UOD31310.1]
GT41
  INH39_03675 [UOD30847.1]
GT51
  INH39_26195 [UOD33558.1]
  INH39_06390 (MtgA) [UOD31330.1]
  INH39_14030 [UOD32673.1]
  INH39_21030 (PbpC) [UOD27954.1]
  INH39_32000 [UOD33660.1]
GT84+GH189+GH94
  INH39_13470 [UOD33373.1]
GT104
  INH39_00055 (EarP) [UOD30202.1]
GT119
  INH39_16220 (RodA) [UOD33041.1]
  INH39_17395 (FtsW) [UOD27310.1]
GT121
  INH39_05455 [UOD31167.1]
  INH39_12355 [UOD32373.1]
GTnc
  INH39_12315 [UOD32365.1]
  INH39_12275 [UOD32358.1]
  INH39_20360 [UOD27832.1]
PL1
  INH39_17335 [UOD27300.1]
  INH39_23270 [UOD28354.1]
  INH39_32860 [UOD30082.1]
PL1+CE8
  INH39_23855 [UOD28463.1]
PL3
  INH39_23275 [UOD28355.1]
PL15
  INH39_20380 [UOD27836.1]
CE4
  INH39_17650 (PuuE) [UOD27359.1]
CE8
  INH39_15195 [UOD32885.1]
CE9
  INH39_19545 (NagA) [UOD27693.1]
CE11
  INH39_17445 [UOD27319.1]
CE12
  INH39_15200 [UOD33396.1]
AA10+CBM73
  INH39_10915 (GbpA) [UOD32128.1]
CBM5+CBM12+GH19
  INH39_30955 [UOD29751.1]
CBM5+GH18
  INH39_11695 [UOD32265.1]
CBM6+GH16
  INH39_11095 [UOD33327.1]
CBM12+GH18
  INH39_24510 [UOD33542.1]
CBM13+PL1
  INH39_21135 [UOD27974.1]
CBM32+CBM32
  INH39_27830 [UOD29186.1]
CBM41+CBM48+GH13
  INH39_02715 [UOD30678.1]
CBM48+GH13
  INH39_04940 [UOD31077.1]
CBM50
  INH39_16330 [UOD33061.1]
  INH39_01555 [UOD30465.1]
CBMnc
  INH39_13895 [UOD32648.1]